Organism: Beta vulgaris
Source: MapMan bin assignment (PLAZA 5.0)

Genes assigned to this bin (2):
- EL10Ac2g04743
- EL10Ac7g16023

MapMan bin: Cellular respiration > glycolysis > cytosolic glycolysis > triose-phosphate isomerase
Identifier: 2.1.1.3
Parent bin: Cellular respiration > glycolysis > cytosolic glycolysis
